PD-1 signaling

Organism: Rattus norvegicus
Source: Reactome R-RNO-389948

Inferred computationally, by protein orthology, from the curated human pathway; names of forms and residue numbers follow that pathway's proteins.

References, PMID: 18173375, 18759926

Parent pathway: Costimulation by the CD28 family
Child pathways:
- Regulation of PD-L1(CD274) expression

Steps, following the curated links (steps without a link are placed after those that make their inputs):

Step 1. PDCD1 binds PDCD1 inhibitors
PDCD1 inhibitors [extracellular region] + PDCD1 [plasma membrane] → PDCD1:PDCD1 inhibitors [plasma membrane]
Where:
  PDCD1 inhibitors = any of REGN2810 (10090), MDX-1106 (7335), camrelizumab (9758)
  PDCD1:PDCD1 inhibitors = complex of PDCD1 inhibitors, PDCD1
References, PMID: 29863979, 21154117, 30522017, 31313098, 28265006, 23302904, 28165004

Step 2. PD-1 binds B7DC and B7H1
PDCD1 + B7-DC,B7-H1 → PDCD1:B7-DC,B7-H1
Location: plasma membrane
Inhibitors (-): PDCD1:PDCD1 inhibitors
Where:
  B7-DC,B7-H1 = any of Pdcd1lg2, CD274
  PDCD1:B7-DC,B7-H1 = complex of B7-DC,B7-H1, PDCD1
References, PMID: 17968013, 12893276
Next: step 3

Step 3. Phosphorylation of PD-1
2 ATP [cytosol] + LCK, CSK [cytosol] + PDCD1:B7-DC,B7-H1 [plasma membrane] → p-Y223,248-PDCD1:B7-DC,B7-H1 [plasma membrane] + 2 ADP [cytosol]
Enzyme or catalyst: LCK, CSK [cytosol], protein tyrosine kinase activity (EC 2.7.10.2)
Where:
  LCK, CSK = any of CSK, LCK
  p-Y223,248-PDCD1:B7-DC,B7-H1 = complex of phospho-Pdcd1, B7-DC,B7-H1, LCK, CSK
  phospho-Pdcd1: with O4'-phospho-L-tyrosine at 223, O4'-phospho-L-tyrosine at 248
References, PMID: 18173375, 15358536, 18759926, 12947224
Next: step 4

Step 4. Interaction of SHP-1 or SHP-2 with phospho PD-1
SHP1,SHP2 [cytosol] + p-Y223,248-PDCD1:B7-DC,B7-H1 [plasma membrane] → PTPN6,PTPN11:p-Y223,248-PDCD1:B7-DC,B7-H1 [plasma membrane]
Where:
  SHP1,SHP2 = any of PTPN6, PTPN11
  PTPN6,PTPN11:p-Y223,248-PDCD1:B7-DC,B7-H1 = complex of SHP1,SHP2, p-Y223,248-PDCD1:B7-DC,B7-H1
References, PMID: 18173375, 18759926, 15240681
Next: step 5

Step 5. Dephosphorylation of CD3-zeta by PD-1 bound phosphatases
Antigen-bearing MHC Class II: TCR with phosphorylated ITAMs:CD4 [plasma membrane] → 12 PPi [cytosol] + Antigen-bearing MHC Class II: TCR with dephosphorylated CD3 zeta chain:CD4 [plasma membrane]
Enzyme or catalyst: PTPN6,PTPN11:p-Y223,248-PDCD1:B7-DC,B7-H1 [plasma membrane], protein tyrosine phosphatase activity (active unit: SHP1,SHP2) (EC 3.1.3.48)
Where:
  Antigen-bearing MHC Class II: TCR with phosphorylated ITAMs:CD4 = complex of p-Y394-LCK (Lck), T-cell receptor complex with phosphorylated ITAMs, CD4, MHC Class II bearing antigen peptide
  p-Y394-LCK (Lck): with O4'-phospho-L-tyrosine at 394
  T-cell receptor complex with phosphorylated ITAMs = complex of CD3 epsilon: CD3 delta with phosphorylated ITAMs, CD3 epsilon: CD3 gamma with phosphorylated ITAM, p-6Y-CD247 dimer, T-cell receptor
  CD3 epsilon: CD3 delta with phosphorylated ITAMs = complex of phospho-Cd3e, phospho-Cd3d
  phospho-Cd3e: with O4'-phospho-L-tyrosine at 188, O4'-phospho-L-tyrosine at 199
  phospho-Cd3d: with O4'-phospho-L-tyrosine at 149, O4'-phospho-L-tyrosine at 160
  CD3 epsilon: CD3 gamma with phosphorylated ITAM = complex of phospho-Cd3e, phospho-Cd3g
  phospho-Cd3g: with O4'-phospho-L-tyrosine at 160, O4'-phospho-L-tyrosine at 171
  p-6Y-CD247 dimer = complex of 2 phospho-Cd247
  phospho-Cd247: with O4'-phospho-L-tyrosine at 72, O4'-phospho-L-tyrosine at 83, O4'-phospho-L-tyrosine at 111, O4'-phospho-L-tyrosine at 123, O4'-phospho-L-tyrosine at 142, O4'-phospho-L-tyrosine at 153
  T-cell receptor = complex of TCR chain beta, TCR chain alpha
  TCR chain beta = any of Homologues of TRBC1, Trbv16 (Trbvl1)
  Homologues of TRBC1 = any of A0A8I6GKC3, AC109737.1
  TCR chain alpha = any of Trav19, TRAV19
  MHC Class II bearing antigen peptide = complex of MHC class II alpha/beta dimer, MHC class II epitopes
  MHC class II alpha/beta dimer = complex of HLA II beta chain, HLA II alpha chain
  HLA II beta chain = any of HLA class II histocompatibility antigen, DP homologue A0A8I6G8N5, RT1-Bb(33-261), Homologues of HLA class II histocompatibility antigen, DR beta 4 chain, RT1-Db1
  Homologues of HLA class II histocompatibility antigen, DR beta 4 chain = any of RT1-Db2, RT1-Db1
  HLA II alpha chain = any of RT1-Ha, RT1-Ba(24-255), RT1-Da
  Antigen-bearing MHC Class II: TCR with dephosphorylated CD3 zeta chain:CD4 = complex of p-Y394-LCK (Lck), T-cell receptor complex with dephosphorylated CD3 zeta chain, CD4, MHC Class II bearing antigen peptide
  T-cell receptor complex with dephosphorylated CD3 zeta chain = complex of CD3 epsilon: CD3 delta with phosphorylated ITAMs, CD3 epsilon: CD3 gamma with phosphorylated ITAM, 2 CD247-1, T-cell receptor
References, PMID: 18173375, 15358536, 18759926, 15240681, 12947224
Follows, from another pathway: Phosphorylation of ITAM motifs in CD3 complexes (in Phosphorylation of CD3 and TCR zeta chains)

Members (sub-pathways included) (141): 10090, 7335, 9758, A0A8I5ZNE7, A0A8I5ZYY0, A0A8I6A7P3, A0A8I6AFW8, A0A8I6AGQ8, A0A8I6AM23, A0A8I6ASW5, A0A8I6G8N5, A0A8I6GKC3, AC109737.1, Adrm1, Ash2l, B2RYD9, B3gnt3, B5DFB2, Btrc, Ccnd1, Cd247, Cd274, Cd3d, Cd3e, Cd3g, Cd4, Cdk4, Cops5, Csk, Csnk2a1, Csnk2a2, Csnk2b, Cul1, Cul3, D3ZJ08, D3ZXP3, Dad1, Ddost, Derl2, Derl3, Eed, Erlec1, Erlin1, Erlin2, Ezh2, Gsk3b, H2ab2, H2ac1, H2ac10, H2ac18, H2ac4, H2aj, H2az2, H2bc1, H2bc4, H2bcl1, H3c10, H3f3b, H4c2, Hist1h2ai, Hist1h2bq, Hist3h2ba, Kmt2a, Kmt2c, Lck, M0RBQ5, M0RE10, Magt1, Mib2, Nek2l1, Os9, Ost4, Ostc, Pdcd1, Pdcd1lg2, Prkaa1, Prkaa2, Prkab1, Prkab2, Prkag1, Prkag2, Prkag3, Psma1, Psma2, Psma3, Psma4, Psma5, Psma6, Psma7, Psmb1, Psmb2, Psmb3, Psmb4, Psmb5, Psmb6, Psmb6l1, Psmb7, Psmc1, Psmc2, Psmc3, Psmc4, Psmc5, Psmd1, Psmd11, Psmd12, Psmd13, Psmd2, Psmd6, Psmd7, Psmd8, Ptpn11, Ptpn6, Q4V8E2, RT1-Ba, RT1-Bb, RT1-Da, RT1-Db1, RT1-Db2, RT1-Ha, Rbbp5, Rbbp7, Rbx1, Rnf185, Rnf5, Rpn1, Rpn2, Rps27a, Sel1l, Skp1, Stt3b, Suz12, Tmem258b, Trav19, Trbvl1, Tusc3, Uba52, Ubb, Ubc, Vcp, Wdr5, Ywhag